# Cellular respiration > oxidative phosphorylation > ATP synthase complex > membrane MF0 subcomplex > subunit e

Organism: Arabidopsis thaliana
Source: MapMan bin assignment (MapMan store resource 532)

Genes assigned to this bin (2):
- AT3G01130 (ATP synthase E chain)
- AT5G15320 (ATP synthase E chain)

Identifier: 2.4.6.1.5
Parent bin: Cellular respiration > oxidative phosphorylation > ATP synthase complex > membrane MF0 subcomplex
